A KEGG organism pathway
Organism: Actinomyces capricornis (Prokaryotes > Bacteria > Actinomycetota > Actinomyces)
Projected from a reference pathway through KEGG orthologs, so not all of it need apply to this organism.

## Reaction sequence 1
1. D-Fructose 6-phosphate => D-Glucosamine 6-phosphate. L-Glutamine + D-Fructose 6-phosphate <=> L-Glutamate + D-Glucosamine 6-phosphate (R00768, EC 2.6.1.16). Catalysed by glutamine---fructose-6-phosphate transaminase (isomerizing): glmS (MANAM107_17050).
2. D-Glucosamine 6-phosphate <=> alpha-D-Glucosamine 1-phosphate. alpha-D-Glucosamine 1-phosphate <=> D-Glucosamine 6-phosphate (R02060, EC 5.4.2.10). Catalysed by phosphoglucosamine mutase: glmM (MANAM107_17010).
3. alpha-D-Glucosamine 1-phosphate => N-Acetyl-alpha-D-glucosamine 1-phosphate. Acetyl-CoA + alpha-D-Glucosamine 1-phosphate <=> CoA + N-Acetyl-alpha-D-glucosamine 1-phosphate (R05332, EC 2.3.1.157). Catalysed by bifunctional UDP-N-acetylglucosamine pyrophosphorylase / glucosamine-1-phosphate N-acetyltransferase: MANAM107_07660.
4. N-Acetyl-alpha-D-glucosamine 1-phosphate => UDP-N-acetyl-alpha-D-glucosamine. UTP + N-Acetyl-alpha-D-glucosamine 1-phosphate <=> Diphosphate + UDP-N-acetyl-alpha-D-glucosamine (R00416, EC 2.7.7.23). Catalysed by bifunctional UDP-N-acetylglucosamine pyrophosphorylase / glucosamine-1-phosphate N-acetyltransferase: MANAM107_07660.
5. UDP-N-acetyl-alpha-D-glucosamine => UDP-N-acetyl-3-(1-carboxyvinyl)-D-glucosamine. Phosphoenolpyruvate + UDP-N-acetyl-alpha-D-glucosamine <=> UDP-N-acetyl-3-(1-carboxyvinyl)-D-glucosamine + Orthophosphate (R00660, EC 2.5.1.7). Catalysed by UDP-N-acetylglucosamine 1-carboxyvinyltransferase: murA (MANAM107_20480).
6. UDP-N-acetyl-3-(1-carboxyvinyl)-D-glucosamine => UDP-N-acetylmuramate. UDP-N-acetylmuramate + NAD+ <=> UDP-N-acetyl-3-(1-carboxyvinyl)-D-glucosamine + NADH + H+ (R03191, EC 1.3.1.98). Catalysed by UDP-N-acetylmuramate dehydrogenase: murB (MANAM107_16270). Alternatively: UDP-N-acetylmuramate + NADP+ <=> UDP-N-acetyl-3-(1-carboxyvinyl)-D-glucosamine + NADPH + H+ (R03192, EC 1.3.1.98). Catalysed by UDP-N-acetylmuramate dehydrogenase: murB.

## Reaction sequence 2
1. alpha-D-Glucose => alpha-D-Glucose 6-phosphate. ATP + alpha-D-Glucose <=> ADP + alpha-D-Glucose 6-phosphate (R01786, EC 2.7.1.2). Catalysed by glucokinase: MANAM107_19660, MANAM107_20930. Alternatively: Polyphosphate + alpha-D-Glucose <=> Polyphosphate + alpha-D-Glucose 6-phosphate (R02189, EC 2.7.1.63). Catalysed by polyphosphate glucokinase: MANAM107_16970, ppgK (MANAM107_25780).
2. alpha-D-Glucose 6-phosphate <=> D-Glucose 1-phosphate. D-Glucose 1-phosphate <=> alpha-D-Glucose 6-phosphate (R00959, EC 5.4.2.2). Catalysed by phosphoglucomutase: MANAM107_10070.
3. D-Glucose 1-phosphate <=> UDP-glucose. UTP + D-Glucose 1-phosphate <=> Diphosphate + UDP-glucose (R00289, EC 2.7.7.9). Catalysed by UTP--glucose-1-phosphate uridylyltransferase: MANAM107_23110.

## Reaction sequence 3
1. D-Fructose 6-phosphate <=> D-Mannose 6-phosphate. D-Mannose 6-phosphate <=> D-Fructose 6-phosphate (R00772, EC 5.3.1.8). Catalysed by mannose-6-phosphate isomerase: MANAM107_05030.
2. D-Mannose 6-phosphate <=> D-Mannose 1-phosphate (R01818, EC 5.4.2.8). Catalysed by phosphomannomutase: MANAM107_18520.
3. D-Mannose 1-phosphate <=> GDP-mannose. GTP + D-Mannose 1-phosphate <=> Diphosphate + GDP-mannose (R00885, EC 2.7.7.13). Catalysed by mannose-1-phosphate guanylyltransferase: MANAM107_18140.

## Further reactions
  UDP-glucose => UDP-glucuronate. UDP-glucose + H2O + 2 NAD+ <=> UDP-glucuronate + 2 NADH + 2 H+ (R00286, EC 1.1.1.22). Catalysed by UDPglucose 6-dehydrogenase: MANAM107_20830.
  alpha-D-Galactose => alpha-D-Galactose 1-phosphate. ATP + alpha-D-Galactose <=> ADP + alpha-D-Galactose 1-phosphate (R01092, EC 2.7.1.6). Catalysed by galactokinase: galK (MANAM107_18100).
  UDP-glucose <=> UDP-alpha-D-galactose (R00291, EC 5.1.3.2). Catalysed by UDP-glucose 4-epimerase: galE (MANAM107_05510).
  D-Glucosamine 6-phosphate => D-Fructose 6-phosphate. D-Glucosamine 6-phosphate + H2O <=> D-Fructose 6-phosphate + Ammonia (R00765, EC 3.5.99.6). Catalysed by glucosamine-6-phosphate deaminase: nagB (MANAM107_19710).
  UDP-N-acetyl-alpha-D-glucosamine <=> UDP-N-acetyl-D-mannosamine (R00420, EC 5.1.3.14). Catalysed by UDP-N-acetylglucosamine 2-epimerase (non-hydrolysing): MANAM107_00860, MANAM107_05380, MANAM107_19150.
  N-Acetyl-D-mannosamine 6-phosphate <=> N-Acetyl-D-glucosamine 6-phosphate. N-Acetyl-D-glucosamine 6-phosphate <=> N-Acetyl-D-mannosamine 6-phosphate (R02087, EC 5.1.3.9). Catalysed by N-acylglucosamine-6-phosphate 2-epimerase: nanE (MANAM107_19670).
  N-Acetyl-D-glucosamine 6-phosphate => D-Glucosamine 6-phosphate. N-Acetyl-D-glucosamine 6-phosphate + H2O <=> D-Glucosamine 6-phosphate + Acetate (R02059, EC 3.5.1.25). Catalysed by N-acetylglucosamine-6-phosphate deacetylase: MANAM107_17910.
  N-Acetyl-D-glucosamine => N-Acetyl-D-glucosamine 6-phosphate. Protein N(pi)-phospho-L-histidine + N-Acetyl-D-glucosamine <=> Protein histidine + N-Acetyl-D-glucosamine 6-phosphate (R05199, EC 2.7.1.193). Catalysed by sugar PTS system EIIA component: MANAM107_02740.
  Chitobiose => N-Acetyl-D-glucosamine. Chitobiose + H2O <=> 2 N-Acetyl-D-glucosamine (R00022, EC 3.2.1.52). Catalysed by beta-N-acetylhexosaminidase: yejJ (MANAM107_14960); hexosaminidase: MANAM107_16880.
  N-Acetylmuramate => N-Acetylmuramic acid 6-phosphate. N-Acetylmuramate + Protein N(pi)-phospho-L-histidine <=> N-Acetylmuramic acid 6-phosphate + Protein histidine (R08559, EC 2.7.1.192). Catalysed by sugar PTS system EIIA component: MANAM107_02740.
  alpha-D-Glucose 6-phosphate <=> beta-D-Fructose 6-phosphate (R02740, EC 5.3.1.9). Catalysed by glucose-6-phosphate isomerase: gpi (MANAM107_24940).
  alpha-D-Glucose 6-phosphate <=> D-Fructose 6-phosphate (R13199, EC 5.3.1.9). Catalysed by glucose-6-phosphate isomerase: gpi.
  D-Glucose 1-phosphate <=> ADP-glucose. ATP + D-Glucose 1-phosphate <=> Diphosphate + ADP-glucose (R00948, EC 2.7.7.27). Catalysed by glucose-1-phosphate adenylyltransferase: glgC (MANAM107_21890).
  D-Fructose => D-Fructose 6-phosphate. ATP + D-Fructose <=> ADP + D-Fructose 6-phosphate (R00760, EC 2.7.1.4). Catalysed by fructokinase: MANAM107_07100.
  D-Glucose => alpha-D-Glucose 6-phosphate. Protein N(pi)-phospho-L-histidine + D-Glucose <=> Protein histidine + alpha-D-Glucose 6-phosphate (R02738, EC 2.7.1.199). Catalysed by sugar PTS system EIIA component: MANAM107_02740.

## Other genes on the map
  MANAM107_05430: acetylglucosamine-1-phosphate uridylyltransferase [K13018; EC 2.3.1.201]

## Compounds on the reference map, across all species
UDP-glucose; D-Glucose; UDP-N-acetyl-alpha-D-glucosamine; UDP-alpha-D-galactose; D-Fructose 6-phosphate; D-Fructose; GDP-mannose; D-Glucose 1-phosphate; CMP-N-acetylneuraminate; N-Acetyl-D-glucosamine; D-Mannose; UDP-glucuronate; D-Xylose; UDP-D-xylose; D-Glucuronate; UDP-N-acetyl-D-galactosamine; D-Arabinose; L-Arabinose; alpha-D-Glucose; N-Acetylneuraminate; D-Mannose 6-phosphate; GDP-L-fucose; D-Glucosamine; D-Galacturonate; D-Glucosamine 6-phosphate; N-Acetyl-D-glucosamine 6-phosphate; GDP-glucose; alpha-D-Galactose 1-phosphate; Chitin; ADP-glucose; CDP-glucose; UDP-D-galacturonate; D-Mannose 1-phosphate; N-Acetyl-D-mannosamine; alpha-D-Glucose 6-phosphate; Pectin; Chitosan; UDP-L-arabinose; GDP-D-mannuronate; alpha-D-Galactose; Ferricytochrome b5; Ferrocytochrome b5; L-Fucose; UDP-N-acetylmuramate; N-Acetyl-D-galactosamine; UDP-N-acetyl-D-mannosamine; CDP-4-dehydro-6-deoxy-D-glucose; GDP-4-dehydro-6-deoxy-D-mannose; UDP-apiose; Chitobiose; CDP-abequose; UDP-L-rhamnose; GDP-L-galactose; 1,4-beta-D-Xylan; Arabinan; N-Acetylmuramate; GDP-6-deoxy-D-talose; L-Fucose 1-phosphate; GDP-6-deoxy-D-mannose; N-Glycoloyl-neuraminate; CDP-3,6-dideoxy-D-glucose; CDP-3,6-dideoxy-D-mannose; CMP-N-glycoloylneuraminate; UDP-alpha-D-galactofuranose; beta-L-Arabinose 1-phosphate; 1-Phospho-alpha-D-galacturonate; UDP-4-dehydro-6-deoxy-D-glucose; N-Acetyl-D-mannosamine 6-phosphate; CDP-4-dehydro-3,6-dideoxy-D-glucose; N-Acetyl-alpha-D-glucosamine 1-phosphate; UDP-N-acetyl-2-amino-2-deoxy-D-glucuronate; UDP-2-acetamido-4-dehydro-2,6-dideoxyglucose; UDP-2-acetamido-4-amino-2,4,6-trideoxy-alpha-D-glucose; UDP-N-acetyl-3-(1-carboxyvinyl)-D-glucosamine; D-Glucuronate 1-phosphate; D-Glucosaminide; alpha-D-Glucosamine 1-phosphate; UDP-N-acetyl-D-mannosaminouronate; N-Acetylneuraminate 9-phosphate; D-Galactosamine 6-phosphate; UDP-6-sulfoquinovose; UDP-N-acetyl-D-galactosaminuronic acid; GDP-L-gulose; UDP-L-Ara4N; UDP-L-Ara4FN; UDP-L-Ara4O; Undecaprenyl phosphate alpha-L-Ara4FN; Undecaprenyl phosphate alpha-L-Ara4N; alpha-D-Arabinopyranose 1-phosphate; N-Acetylmuramic acid 6-phosphate; GDP-D-arabinopyranose; CDP-4-dehydro-3,6-dideoxy-D-glucose epimer; CDP-ascarylose; UDP-4-keto-rhamnose; N-Acetyl-alpha-D-galactosamine 1-phosphate; UDP-L-arabinofuranose; UDP-2,3-diacetamido-2,3-dideoxy-alpha-D-glucuronate; UDP-2,3-diacetamido-2,3-dideoxy-alpha-D-mannuronate; 1,6-Anhydro-N-acetyl-beta-muramate; UDP-2-acetamido-2,6-dideoxy-beta-L-arabino-hexos-4-ulose; UDP-4-amino-4,6-dideoxy-N-acetyl-beta-L-altrosamine; UDP-2,4-bis(acetamido)-2,4,6-trideoxy-beta-L-altropyranose; 2,4-Bis(acetamido)-2,4,6-trideoxy-beta-L-altropyranose; Pseudaminic acid; CMP-pseudaminic acid; UDP-N,N'-diacetylbacillosamine; UDP-2-acetamido-3-amino-2,3-dideoxy-alpha-D-glucuronate; UDP-2-acetamido-2-deoxy-alpha-D-ribo-hex-3-uluronate; N,N'-Diacetyllegionaminate; CMP-N,N'-diacetyllegionaminate; 2,4-Diacetamido-2,4,6-trideoxy-D-mannopyranose; GDP-4-amino-4,6-dideoxy-alpha-D-mannose; GDP-4-acetamido-4,6-dideoxy-alpha-D-mannose; 3-Deoxy-D-glycero-D-galacto-non-2-ulopyranosonate; N-Acetylmuramic acid alpha-1-phosphate; 3-Deoxy-D-glycero-D-galacto-non-2-ulopyranosonate 9-phosphate; CMP-3-deoxy-D-glycero-D-galacto-non-2-ulopyranosonate; alpha-D-Galactosamine 1-phosphate

Name of this pathway: Amino sugar and nucleotide sugar metabolism - Actinomyces capricornis
KEGG pathway acap00520
Class: Metabolism > Carbohydrate metabolism

## Modules complete in this genome
  UDP-Glc biosynthesis, Glc => UDP-Glc (M00549)
  UDP-GlcNAc biosynthesis, prokaryotes, Fru-6P => UDP-GlcNAc (M00909)
  UDP-MurNAc biosynthesis, Fru-6P => UDP-MurNAc (M00995)
  GDP-Man biosynthesis, Fru-6P => GDP-Man (M01000)

## Related pathways
  Glycolysis / Gluconeogenesis; Pentose and glucuronate interconversions; Fructose and mannose metabolism; Galactose metabolism; Ascorbate and aldarate metabolism; Starch and sucrose metabolism; Polyketide sugar unit biosynthesis; Acarbose and validamycin biosynthesis; Peptidoglycan biosynthesis
